EMBL GEMs Deinococcus reticulitermitis CGMCC 1 10218, a genome-scale metabolic model of Deinococcus reticulitermitis CGMCC 1 10218: subsystems with one or two reactions
The model file names no subsystems; reactions are grouped by the subsystem or pathway that their identifiers have in BiGG, VMH, KEGG or MetaCyc, so a group may be only a fragment of its pathway.

Benzoate degradation
- CoA + 3-Oxoadipyl-CoA -> Acetyl-CoA + Succinyl-CoA in the cytosol. 3-oxoadipyl-CoA thiolase (EC 2.3.1.174), encoded by WP_092264116.1 or WP_092264622.1 or WP_092264678.1 or WP_092265015.1.

Urea cycle and metabolism of amino groups
- 4-Aminobutanal + H2O + NADP+ -> 4-Aminobutanoate + 2 H+ + NADPH in the cytosol. 4-Aminobutyraldehyde:NAD+ oxidoreductase (EC 1.2.1.3), encoded by WP_092264641.1.

Aminosugars metabolism
- N-Acetyl-D-glucosamine 6-phosphate <-> N-Acetyl-D-glucosamine 1-phosphate in the cytosol. Phosphoacetylglucosamine mutase (EC 5.4.2.3), encoded by WP_092263865.1.

Propanoate metabolism
- ATP + CoA + Propionate (n-C3:0) -> AMP + Propanoyl-CoA + Diphosphate in the cytosol. Acetyl-CoA synthase (propionate) (EC 6.2.1.17), encoded by WP_092264485.1.
- ATP + Bicarbonate + Propanoyl-CoA -> ADP + H+ + (S)-Methylmalonyl-CoA + Phosphate in the cytosol. Propionyl-CoA carboxylase (EC 6.4.1.3), encoded by WP_092264933.1.

Pyruvate Met
- Acetyl phosphate + H2O -> Acetate + H+ + Phosphate in the cytosol. Acylphosphatase (2) (EC 3.6.1.7), encoded by WP_092264172.1.

Nucleotides
- DAMP + DATP <-> 2 DADP in the cytosol. Adenylate kinase (d form), encoded by WP_092263310.1.
- ATP + H+ + Sulfate -> Adenosine 5'-phosphosulfate + Diphosphate in the cytosol. Sulfate adenylyltransferase (EC 2.7.7.4), encoded by WP_092264671.1.

IMP Biosynthesis
- 5-amino-1-(5-phospho-D-ribosyl)imidazole + CO2 <-> 5-amino-1-(5-phospho-D-ribosyl)imidazole-4-carboxylate + H+ in the cytosol. Phosphoribosylaminoimidazole carboxylase (EC 4.1.1.21), encoded by WP_092264888.1 and WP_092264889.1.

TCA cycle
- NAD+ + Dihydrolipoamide -> H+ + NADH + Lipoamide in the cytosol. Pyruvate dehydrogenase (dihydrolipoamide dehydrogenase) reversible (EC 1.8.1.4), encoded by WP_092264415.1 or WP_092265493.1.
- 2-Oxoglutarate + H+ + Lipoamide <-> CO2 + S Succinyldihydrolipoamide in the cytosol. Oxoglutarate dehydrogenase (lipoamide) (EC 1.2.4.2), encoded by WP_092265773.1.

1 2 Propanediol Catabolism
- H+ + NADH + Propanal <-> NAD+ + 1-Propanol in the cytosol. Alcohol dehydrogenase Propanal (EC 1.1.1.202), no gene assigned.
- CoA + NAD+ + Propanal <-> H+ + NADH + Propanoyl-CoA in the cytosol. Methylmalonate-semialdehyde dehydrogenase (propanol) (EC 1.2.1.87), no gene assigned.

Ubiquinone Biosynthesis
- 2-Demethylmenaquinone 8 + S-Adenosyl-L-methionine + H+ -> S-Adenosyl-L-homocysteine + Menaquinol 8 in the cytosol. S-adenosylmethione:2-demthylmenaquinone methyltransferase (menaquinone 8), encoded by WP_092263994.1.

Glycine, serine and threonine metabolism
- Betaine aldehyde + H2O + NAD+ -> Glycine betaine + 2 H+ + NADH in the cytosol. Betaine-aldehyde dehydrogenase (EC 1.2.1.8), no gene assigned.
- L-Serine -> H+ + Pyruvate + Ammonia in the cytosol. SER AL (EC 4.3.1.19), encoded by WP_092263760.1.

Aromatic Compounds Degradation, Toluene Pathway
- O2 + Catechol -> 2-Hydroxymuconate semialdehyde in the cytosol. Catechol 2 3 dioxygenase (EC 1.13.11.2), no gene assigned.
- H2O + 2-Hydroxymuconate semialdehyde -> Formate + 2 H+ + 2-Oxopent-4-enoate in the cytosol. 2 hydroxymuconic semi aldehyde (EC 3.7.1.9), encoded by WP_092265400.1.

Other Amino Acid Metabolism
- Choline + NAD+ -> Betaine aldehyde + H+ + NADH in the cytosol. Choline dehydrogenase (EC 1.1.1.1), encoded by WP_092264719.1.

Folate biosynthesis
- Dihydroneopterin -> Glycolaldehyde + 2 Amino 4 hydroxy 6 hydroxymethyl 7 8 dihydropteridine in the cytosol. Dihydroneopterin aldolase, encoded by WP_092265831.1 or WP_092265832.1.
- 4-Aminobenzoate + 2 Amino 4 hydroxy 6 hydroxymethyl 7 8 dihydropteridine -> Dihydropteroate + H2O in the cytosol. Dihydropteroate synthase, encoded by WP_092264578.1.

UTP/CTP de novo Synthesis
- (S)-Dihydroorotate + Menaquinone 6 <-> Orotate + Menaquinol 6 in the cytosol. DHORD3 (EC 1.3.3.1), encoded by WP_092263851.1.

Riboflavin metabolism
- GTP + 3 H2O -> Formate + 2 H+ + Diphosphate + 2 5 Diamino 6 hydroxy 4 5 phosphoribosylamino pyrimidine in the cytosol. GTP cyclohydrolase II, encoded by WP_092264400.1.
- H+ + H2O + 2 5 Diamino 6 hydroxy 4 5 phosphoribosylamino pyrimidine -> 5-Amino-6-(5'-phosphoribosylamino)uracil + Ammonium in the cytosol. Diaminohydroxyphosphoribosylaminopyrimidine deaminase, no gene assigned.

Fructose and mannose metabolism
- D-Fructose 1-phosphate <-> Dihydroxyacetone phosphate + D-Glyceraldehyde in the cytosol. D Fructose 1 phosphate D glyceraldehyde 3 phosphate lyase (EC 4.1.2.13), encoded by WP_092263642.1.
- NAD+ + D-Sorbitol -> D-Fructose + H+ + NADH in the cytosol. D sorbitol dehydrogenase  D fructose producing (EC 1.1.1.15), no gene assigned.

Phosphate and sulfur
- Methanesulfonate + O2 + Flavin mononucleotide reduced -> Formaldehyde + FMN + H+ + H2O + Sulfite in the cytosol. FmnRD dependent monooxygenase  methanesulfonate, no gene assigned.

Iron uptake and metabolism
- 2 Flavodoxin semi oxidized + NADPH -> 2 Flavodoxin reduced + H+ + NADP+ in the cytosol. Flavodoxin reductase (NADPH), no gene assigned.

Membrane bioenergetics
- FMN + H+ + NADPH -> NADP+ + Flavin mononucleotide reduced in the cytosol. FMN reductase  NADPH dependent, encoded by WP_092262856.1.

Calvin cycle/Pentose phosphate pathway
- (R)-S-Lactoylglutathione <-> Reduced glutathione + Methylglyoxal in the cytosol. Glyoxalase I; Ni-dependent (EC 4.4.1.5), encoded by WP_092263607.1.

Tyrosine metabolism
- 2-Hydroxyhepta-2-4-dienedioate <-> 2-Oxohept-3-ene-1,7-dioate in the cytosol. 2-hydroxyhepta-2,4-diene-1,7-dioate isomerase, encoded by WP_092264741.1.
- H2O + 2-Oxohept-3-ene-1,7-dioate -> 2,4-Dihydroxyhept-2-enedioate in the cytosol. 2-oxo-hept-3-ene-1,7-dioate hydratase (EC 4.2.1.-), encoded by WP_092264744.1.

Respiratory chain
- 2 H+ [cytosol] + H2 [extracellular space] + Menaquinone 6 [cytosol] -> 2 H+ [extracellular space] + Menaquinol 6 [cytosol]. HYDA1, no gene assigned.

Citrate cycle (TCA cycle)
- Isocitrate + NAD+ <-> 2-Oxoglutarate + CO2 + NADH in the cytosol. Isocitrate dehydrogenase (NAD) (EC 1.1.1.41), encoded by WP_092263588.1.

Channel-type facilitator
- Potassium [cytosol] + H+ [extracellular space] -> H+ [cytosol] + Potassium [extracellular space]. Potassium transport out via proton antiport, encoded by WP_092264146.1 or WP_092264147.1 or WP_092264149.1 or WP_092264150.1 or WP_092264151.1 or WP_092264207.1 or WP_092264974.1.

Laminarine Metabolism
- 14 H2O + Laminarin (n=30 repeat units, beta -1,3 glc) -> 15 Laminaribiose in the extracellular space. Laminarinase (extracellular), encoded by WP_092264283.1.

Starch and sucrose metabolism
- H2O + Maltose -> 2 D-Glucose in the cytosol. Alpha glucosidase (EC 3.2.1.20), encoded by WP_092262955.1 or WP_092264985.1.

Polyprenyl Metabolism
- 2-C-methyl-D-erythritol 2,4-cyclodiphosphate + H+ -> 1-hydroxy-2-methyl-2-(E)-butenyl 4-diphosphate + H2O in the cytosol. 2C-methyl-D-erythritol 2,4 cyclodiphosphate dehydratase, encoded by WP_092265621.1.

Terpenoid backbone biosynthesis
- 2-C-methyl-D-erythritol 2,4-cyclodiphosphate + NADPH -> 1-hydroxy-2-methyl-2-(E)-butenyl 4-diphosphate + H2O + NADP+ in the cytosol. 2C-methyl-D-erythritol 2,4 cyclodiphosphate dehydratase, encoded by WP_092265621.1.

Sugar Metabolism
- Maltoheptaose -> Maltooligosyltrehalose in the cytosol. MOTS, no gene assigned.
- H2O + Maltooligosyltrehalose -> Maltopentaose + Trehalose in the cytosol. MOTH, encoded by WP_092265686.1.

Other
- H+ + Ammonia <-> Ammonium in the cytosol. Ammomnium proton dissociation, spontaneous (no gene).

Biomass and maintenance functions
- ATP + H2O -> ADP + H+ + Phosphate in the cytosol. Nucleoside-triphosphatase (ATP) (EC 3.6.4.9), encoded by WP_092263338.1 or WP_092264318.1.
- ATP + H2O -> ADP + H+ + Phosphate in the cytosol. ATP maintenance requirement (EC 3.6.1.15, 3.6.1.3, 3.6.1.5), spontaneous (no gene).

Gluconeogenesis
- H+ + Pyruvate + Lipoamide -> CO2 + S-Acetyldihydrolipoamide in the cytosol. Pyruvate dehydrogenase (lipoamide) (EC 1.2.4.1), encoded by WP_092264554.1.
- CoA + S-Acetyldihydrolipoamide <-> Acetyl-CoA + Dihydrolipoamide in the cytosol. Pyruvate dehydrogenase (dihydrolipoamide) reversible (EC 2.3.1.12), encoded by WP_092264473.1.

Respiration
- ATP + Diphosphate -> ADP + Inorganic triphosphate in the cytosol. Polyphosphate kinase, encoded by WP_092264206.1 or WP_092264350.1.
- ATP + Phosphate -> ADP + Diphosphate in the cytosol. Polyphosphate kinase, encoded by WP_092264206.1 or WP_092264350.1.

CoA Biosynthesis
- D-4'-Phosphopantothenate + ATP + L-Cysteine -> N-((R)-4-Phosphopantothenoyl)-L-cysteine + AMP + H+ + Diphosphate in the cytosol. 4'-Phosphopantothenate:L-cysteine ligase (EC 6.3.2.5), encoded by WP_092263907.1.

Vitamin B6 metabolism
- O2 + Pyridoxine -> Hydrogen peroxide + Pyridoxal in the cytosol. Pyridoxine oxidase (EC 1.4.3.5), encoded by WP_092263804.1 or WP_092265031.1.

ATP-driven transport
- ATP [cytosol] + H2O [cytosol] + Raffinose [extracellular space] -> ADP [cytosol] + H+ [cytosol] + Phosphate [cytosol] + Raffinose [cytosol]. Raffinose transport via ABC system (import), encoded by WP_092264030.1 and WP_092264031.1 and WP_092264032.1.
- ATP [cytosol] + H2O [cytosol] + L-Threonine [extracellular space] -> ADP [cytosol] + H+ [cytosol] + Phosphate [cytosol] + L-Threonine [cytosol]. L-threonine transport via ABC system, encoded by WP_092263026.1 and WP_092263032.1 and WP_092263252.1 and WP_092263253.1 and WP_092263255.1.

Pentose and glucuronate interconversions
- H+ [extracellular space] + Ribitol [extracellular space] -> H+ [cytosol] + Ribitol [cytosol]. Ribitol transport in via proton symporter, no gene assigned.
- NAD+ + Ribitol <-> H+ + NADH + D-Ribulose in the cytosol. Ribitol dehydrogenase (EC 1.1.1.56), encoded by WP_092264728.1 or WP_092265389.1.

Secondary transporters
- H+ [extracellular space] + D-Sorbitol [extracellular space] -> H+ [cytosol] + D-Sorbitol [cytosol]. D sorbitol transport in via proton symport, encoded by WP_092264629.1.

Cofactor Metabolism
- Isochorismate + Succinic semialdehyde -> 2-Succinyl-6-hydroxy-2,4-cyclohexadiene-1-carboxylate + Pyruvate in the cytosol. SHCHCS, no gene assigned.

Alanine, aspartate and glutamate metabolism
- Pyruvate + L-Serine <-> L-Alanine + Hydroxypyruvate in the cytosol. Serine-pyruvate aminotransferase (EC 2.6.1.51), encoded by WP_092262471.1.

Oxidoreduction of electron transfer metabolites
- H+ + NADPH + Succinyl-CoA <-> CoA + NADP+ + Succinic semialdehyde in the cytosol. Succinyl-coA reductase (NADPH) (EC 1.2.1.76), encoded by WP_092264627.1.

Cofactor and Prosthetic Group Metabolism
- Hydrogen peroxide + Reduced thioredoxin -> 2 H2O + Oxidized thioredoxin in the cytosol. Hydrogen peroxide reductase (thioredoxin) (EC 1.11.1.16), encoded by (WP_092263822.1 and WP_092264187.1) or (WP_092263822.1 and WP_092264723.1) or (WP_092263822.1 and WP_092265258.1).

Tryptophan metabolism
- 2-Oxoglutarate + L-Tryptophan <-> L-Glutamate + Indolepyruvate in the cytosol. Tryptophan transaminase (EC 2.6.1.27), encoded by WP_092262996.1 or WP_092263643.1 or WP_092265192.1.

Aminosugar metabolism
- H2O + UDP-N-acetyl-D-glucosamine -> N-Acetyl-D-mannosamine + H+ + UDP in the cytosol. UDP-N-acetyl-D-glucosamine 2-epimerase (Hydrolysis) (EC 5.1.3.7), encoded by WP_092262981.1.